Tetrahydrofolate interconversion in Polynucleobacter kasalickyi

Class: One-carbon metabolism. Proteins placed by automatic annotation (unreviewed entries).

Member: glycine hydroxymethyltransferase (EC 2.1.2.1). Genes: glyA (SAMN06296008_10153, A0A1W1Y1W7)
  (6R)-5,10-methylene-5,6,7,8-tetrahydrofolate + glycine + H2O = (6S)-5,6,7,8-tetrahydrofolate + L-serine [RHEA:15481]
Member: methylenetetrahydrofolate reductase (NADH) (EC 1.5.1.54); methylenetetrahydrofolate reductase [NAD(P)H] (EC 1.5.1.20). Genes: SAMN06296008_110108 (A0A1W2AVD5)
  (6S)-5-methyl-5,6,7,8-tetrahydrofolate + NAD(+) = (6R)-5,10-methylene-5,6,7,8-tetrahydrofolate + NADH + H(+) [RHEA:19821]
Member: methylenetetrahydrofolate dehydrogenase (NADP(+)) (EC 1.5.1.5); methenyltetrahydrofolate cyclohydrolase (EC 3.5.4.9). Genes: folD (SAMN06296008_11134, A0A1W2B262)
  (6R)-5,10-methylene-5,6,7,8-tetrahydrofolate + NADP(+) = (6R)-5,10-methenyltetrahydrofolate + NADPH [RHEA:22812]
  (6R)-5,10-methenyltetrahydrofolate + H2O = (6R)-10-formyltetrahydrofolate + H(+) [RHEA:23700]
